# Carbapenem biosynthesis - Rubrivivax gelatinosus
KEGG pathway rge00332
Organism: Rubrivivax gelatinosus (Prokaryotes > Bacteria > Betaproteobacteria > Rubrivivax)
The steps and any description are KEGG's general ones. This genome's genes are matched to them by orthology.
Class: Metabolism > Biosynthesis of other secondary metabolites

## Reactions
* L-Glutamate => L-Glutamyl 5-phosphate. ATP + L-Glutamate <=> ADP + L-Glutamyl 5-phosphate (R00239, EC 2.7.2.11). Catalysed by glutamate 5-kinase: proB (RGE_42520).
* L-Glutamyl 5-phosphate => L-Glutamate 5-semialdehyde. L-Glutamate 5-semialdehyde + Orthophosphate + NADP+ <=> L-Glutamyl 5-phosphate + NADPH + H+ (R03313, EC 1.2.1.41). Catalysed by glutamate-5-semialdehyde dehydrogenase: proA (RGE_44680).
